Roseitalea-porphyridii (paromita98/RECONSTRUCTION-OF-GENOME-SCALE-METABOLIC-MODEL): aliphatic glucosinolate biosynthesis, side chain elongation cycle
Organism: Roseitalea porphyridii
3 reactions and 1 gene.

reaction | equation | compartment | EC | gene rule | PMID
(2R,3S)-3-methylmalate:NAD+ oxidoreductase | NAD + D-erythro-3-Methylmalate => CO2 + NADH + 2-Oxobutyrate | cytosol | 1.1.1.85 | NZ_CP036532_1_141886_142971 | -
3-Isopropylmalate:NAD+ oxidoreductase | NAD + 3-Isopropylmalate <=> H+ + NADH + 2-isopropyl-3-oxosuccinate | cytosol | 1.1.1.85 | NZ_CP036532_1_141886_142971 | -
3-isopropylmalate dehydrogenase | NAD + 3-Isopropylmalate => CO2 + NADH + 4MOP | cytosol | 1.1.1.85 | NZ_CP036532_1_141886_142971 | -